Alpha-ribazole biosynthesis in Porcincola intestinalis

Class: Nucleoside biosynthesis. Proteins placed by automatic annotation (unreviewed entries).

Sub-pathway: alpha-ribazole from 5,6-dimethylbenzimidazole
Step 1 of 2: nicotinate-nucleotide--dimethylbenzimidazole phosphoribosyltransferase (EC 2.4.2.21). Genes: cobT (FYJ35_10390, A0A6L5X7R9)
  5,6-dimethylbenzimidazole + nicotinate beta-D-ribonucleotide = alpha-ribazole 5'-phosphate + nicotinate + H(+) [RHEA:11196]
